MapMan bin: RNA processing > pre-mRNA splicing > spliceosome-associated non-snRNP MOS4-associated complex (MAC) > associated components > component CRN/MAC10
Species: Vaccinium macrocarpon
Database: MapMan bin assignment (PLAZA 5.0)
Identifier: 16.2.5.2.6
Parent bin: RNA processing > pre-mRNA splicing > spliceosome-associated non-snRNP MOS4-associated complex (MAC) > associated components

Genes assigned to this bin (1):
- vmacro11445
